Arginine and proline metabolism in Plautia stali symbiont
Subsystem of EMBL GEMs Plautia stali symbiont, a genome-scale metabolic model of Plautia stali symbiont. It holds 29 reactions and 29 genes.
The model file names no subsystems; reactions are grouped by the subsystem or pathway that their identifiers have in BiGG, VMH, KEGG or MetaCyc, so a group may be only a fragment of its pathway.

1. 4-aminobutyrate transaminase, EC 2.6.1.19
   4-Aminobutanoate + 2-Oxoglutarate -> L-Glutamate + Succinic semialdehyde  (cytosol)
   Genes: WP_010616066.1

2. N-acetylglutamate synthase, EC 2.3.1.1
   Acetyl-CoA + L-Glutamate -> N-Acetyl-L-glutamate + CoA + H+  (cytosol)
   Genes: WP_010616351.1

3. Acetylglutamate kinase, EC 2.7.2.8
   N-Acetyl-L-glutamate + ATP -> N-Acetyl-L-glutamyl 5-phosphate + ADP  (cytosol)
   Genes: WP_010618729.1

4. N-acetyl-g-glutamyl-phosphate reductase, EC 1.2.1.38
   N-Acetyl-L-glutamate 5-semialdehyde + NADP+ + Phosphate <-> N-Acetyl-L-glutamyl 5-phosphate + H+ + NADPH  (cytosol)
   Genes: WP_010618730.1

5. Acetylornithine transaminase, EC 2.6.1.11
   N2-Acetyl-L-ornithine + 2-Oxoglutarate <-> N-Acetyl-L-glutamate 5-semialdehyde + L-Glutamate  (cytosol)
   Genes: WP_010616224.1 or WP_010617372.1

6. N-acetylornithine deacetylase
   N-Acetyl-L-glutamate 5-semialdehyde + H2O -> Acetate + L-Glutamate 5-semialdehyde  (cytosol)
   Genes: WP_010618731.1 or WP_072216128.1

7. L-glutamate 5-semialdehyde dehydratase (spontaneous)
   L-Glutamate 5-semialdehyde -> 1-Pyrroline-5-carboxylate + H+ + H2O  (cytosol)
   Genes: none (spontaneous)

8. 1-pyrroline-5-carboxylate dehydrogenase, EC 1.5.1.12
   1-Pyrroline-5-carboxylate + 2 H2O + NAD+ -> L-Glutamate + H+ + NADH  (cytosol)
   Genes: WP_010616266.1

9. Pyrroline-5-carboxylate reductase, EC 1.5.1.2
   1-Pyrroline-5-carboxylate + 2 H+ + NADPH -> NADP+ + L-Proline  (cytosol)
   Genes: WP_010616570.1

10. Proline dehydrogenase, EC 1.5.99.8
   FAD + L-Proline -> 1-Pyrroline-5-carboxylate + FADH2 + H+  (cytosol)
   Genes: WP_010616266.1

11. Succinate-semialdehyde dehydrogenase (NAD), EC 1.2.1.24
   H2O + NAD+ + Succinic semialdehyde -> 2 H+ + NADH + Succinate  (cytosol)
   Genes: WP_010615821.1

12. Succinate-semialdehyde dehydrogenase (NADP), EC 1.2.1.79
   H2O + NADP+ + Succinic semialdehyde -> 2 H+ + NADPH + Succinate  (cytosol)
   Genes: WP_010615821.1 or WP_082231751.1

13. Acetylornithine deacetylase, EC 3.5.1.16
   N2-Acetyl-L-ornithine + H2O -> Acetate + Ornithine  (cytosol)
   Genes: WP_010618731.1 or WP_072216128.1

14. Ornithine carbamoyltransferase, EC 2.1.3.3
   Carbamoyl phosphate + Ornithine <-> L-Citrulline + H+ + Phosphate  (cytosol)
   Genes: WP_010615962.1

15. Argininosuccinate synthase, EC 6.3.4.5
   L-Aspartate + ATP + L-Citrulline -> AMP + N(omega)-(L-Arginino)succinate + H+ + Diphosphate  (cytosol)
   Genes: WP_010618727.1 or WP_010618728.1

16. Argininosuccinate lyase, EC 4.3.2.1
   N(omega)-(L-Arginino)succinate <-> L-Arginine + Fumarate  (cytosol)
   Genes: WP_010615950.1 or WP_010618727.1

17. Arginine succinyltransferase, EC 2.3.1.109
   L-Arginine + Succinyl-CoA -> CoA + H+ + N2-Succinyl-L-arginine  (cytosol)
   Genes: WP_010616225.1

18. Succinylarginine dihydrolase, EC 3.5.3.23
   2 H+ + 2 H2O + N2-Succinyl-L-arginine -> CO2 + 2 Ammonium + N2-Succinyl-L-ornithine  (cytosol)
   Genes: WP_010616224.1 or WP_010616227.1

19. Succinylornithine transaminase, EC 2.6.1.81
   2-Oxoglutarate + N2-Succinyl-L-ornithine -> L-Glutamate + N2-Succinyl-L-glutamate 5-semialdehyde  (cytosol)
   Genes: WP_010616224.1 or WP_010616227.1 or WP_010617372.1

20. Succinylglutamic semialdehyde dehydrogenase, EC 1.2.1.71
   H2O + NAD+ + N2-Succinyl-L-glutamate 5-semialdehyde -> 2 H+ + NADH + N2-Succinyl-L-glutamate  (cytosol)
   Genes: WP_010616226.1

21. Succinylglutamate desuccinylase, EC 3.5.1.96
   H2O + N2-Succinyl-L-glutamate -> L-Glutamate + Succinate  (cytosol)
   Genes: WP_010616228.1

22. Adenosylmethionine decarboxylase, EC 4.1.1.50
   S-Adenosyl-L-methionine + H+ -> S-Adenosylmethioninamine + CO2  (cytosol)
   Genes: WP_010618099.1

23. Spermidine synthase, EC 2.5.1.16
   S-Adenosylmethioninamine + Putrescine -> 5-Methylthioadenosine + H+ + Spermidine  (cytosol)
   Genes: WP_010618098.1

24. Methylthioadenosine nucleosidase, EC 3.2.2.9
   5-Methylthioadenosine + H2O -> 5-Methylthio-D-ribose + Adenine  (cytosol)
   Genes: WP_010616201.1

25. Glutathionylspermidine synthetase, EC 6.3.1.8, 6.3.1.9
   ATP + Reduced glutathione + Spermidine -> ADP + Glutathionylspermidine + H+ + Phosphate  (cytosol)
   Genes: WP_010618700.1

26. Glutathionylspermidine amidase, EC 3.5.1.-, 3.5.1.78
   Glutathionylspermidine + H2O -> Reduced glutathione + Spermidine  (cytosol)
   Genes: WP_010618700.1

27. Aminopeptidase (pro-gly)
   H2O + L-Prolinylglycine -> Glycine + L-Proline  (cytosol)
   Genes: WP_010616717.1 or WP_022547572.1 or WP_022547938.1

28. Carbamoyl-phosphate synthase (glutamine-hydrolysing), EC 6.3.5.5
   2 ATP + L-Glutamine + H2O + Bicarbonate -> 2 ADP + Carbamoyl phosphate + L-Glutamate + 2 H+ + Phosphate  (cytosol)
   Genes: WP_010616647.1 or WP_010616648.1 or (WP_010616647.1 and WP_010616648.1)

29. Putrescine Transaminase, EC 2.6.1.82
   2-Oxoglutarate + Putrescine -> 4-Aminobutanal + L-Glutamate  (cytosol)